Cell wall organisation > hemicellulose > xyloglucan > biosynthesis > galactosyltransferase (XLT2)
Oryza brachyantha, MapMan bin assignment (PLAZA 5.0)

Identifier: 21.2.1.1.6
Parent bin: Cell wall organisation > hemicellulose > xyloglucan > biosynthesis

Genes assigned to this bin (1):
- LOC102707113 (xyloglucan galactosyltransferase XLT2)
